Organism: Eucalyptus grandis
Source: MapMan bin assignment (MapMan 3, Phytozome 201)

Genes assigned to this bin (1):
- lysine

MapMan bin: amino acid metabolism > synthesis > aspartate family > lysine
Identifier: 13.1.3.5.1001
Parent bin: amino acid metabolism > synthesis > aspartate family > lysine
